Nitrogen metabolism in Polaribacter vadi LPB0003
Subsystem of EMBL GEMs Polaribacter vadi LPB0003, a genome-scale metabolic model of Polaribacter vadi LPB0003. It holds 7 reactions and 4 genes.
The model file names no subsystems; reactions are grouped by the subsystem or pathway that their identifiers have in BiGG, VMH, KEGG or MetaCyc, so a group may be only a fragment of its pathway.

- Allantoin + H2O -> Allantoate + H+ in the cytosol. Allantoinase (EC 3.5.2.5), encoded by WP_065319821.1.
- CO2 + 5,10-Methylenetetrahydrofolate + NADH + Ammonium -> Glycine + NAD+ + 5,6,7,8-Tetrahydrofolate in the cytosol. GLYCL 2 (EC 2.1.2.10), encoded by WP_065318058.1.
- CO2 + H2O <-> Carbonic acid in the cytosol. Carboxylic acid dissociation, encoded by WP_065319757.1.
- 2 H+ + Nitrate + 2 Reduced ferredoxin -> H2O + Nitrite + 2 Oxidized ferredoxin in the cytosol. Ferredoxin-nitrate reductase (EC 1.7.7.2), encoded by WP_065319967.1.
- 3 Ubiquinol-8 [cytosol] + 2 H+ [periplasm] + Nitrite [periplasm] -> 3 Ubiquinone-8 [cytosol] + 2 H2O [periplasm] + Ammonium [periplasm]. Nitrite Reductase (Ubiquinole-8, periplasm), no gene assigned.
- 3 Menaquinol 8 [cytosol] + 2 H+ [periplasm] + Nitrite [periplasm] -> 3 Menaquinone 8 [cytosol] + 2 H2O [periplasm] + Ammonium [periplasm]. Nitrite Reductase (Menaquinole-8, periplasm), no gene assigned.
- 2 H+ + H2O + (-)-Ureidoglycolate -> CO2 + Glyoxylate + 2 Ammonium in the cytosol. Ureidoglycolate hydrolase (EC 3.5.3.19), no gene assigned.